Pathway: Tyrosine metabolism - Microbacterium binotii
KEGG pathway mbin00350
Organism: Microbacterium binotii (Prokaryotes > Bacteria > Actinomycetota > Microbacterium)
The steps and any description are KEGG's general ones. This genome's genes are matched to them by orthology.
Only part of this genome's gene assignments is listed here.
Class: Metabolism > Amino acid metabolism

## Reactions
  L-Tyrosine <=> 3-(4-Hydroxyphenyl)pyruvate. L-Tyrosine + 2-Oxoglutarate <=> 3-(4-Hydroxyphenyl)pyruvate + L-Glutamate (R00734, EC 2.6.1.1, 2.6.1.9). Catalysed by aspartate aminotransferase: LXM64_03885; histidinol-phosphate aminotransferase: LXM64_10810, LXM64_15660.
  3,4-Dihydroxyphenylacetaldehyde => 3,4-Dihydroxyphenylacetate. 3,4-Dihydroxyphenylacetaldehyde + NAD+ + H2O <=> 3,4-Dihydroxyphenylacetate + NADH + H+ (R03300, EC 1.2.1.39). Catalysed by phenylacetaldehyde dehydrogenase: LXM64_00820.
  4-Hydroxyphenylacetaldehyde <=> 4-Hydroxyphenylacetate. 4-Hydroxyphenylacetaldehyde + NAD+ + H2O <=> 4-Hydroxyphenylacetate + NADH + H+ (R02695, EC 1.2.1.39). Catalysed by phenylacetaldehyde dehydrogenase: LXM64_00820.
  4-Hydroxyphenylacetaldehyde => 4-Hydroxyphenylethanol. 4-Hydroxyphenylethanol + NAD+ <=> 4-Hydroxyphenylacetaldehyde + NADH + H+ (R04304, EC 1.1.1.90). Catalysed by aryl-alcohol dehydrogenase: LXM64_00635, LXM64_14805.
  Succinate semialdehyde => Succinate. Succinate semialdehyde + NAD+ + H2O <=> Succinate + NADH + H+ (R00713, EC 1.2.1.16). Catalysed by succinate-semialdehyde dehydrogenase / glutarate-semialdehyde dehydrogenase: LXM64_03975, LXM64_12420.
  Succinate semialdehyde => Succinate. Succinate semialdehyde + NADP+ + H2O <=> Succinate + NADPH + H+ (R00714, EC 1.2.1.16, 1.2.1.79). Catalysed by succinate-semialdehyde dehydrogenase / glutarate-semialdehyde dehydrogenase: LXM64_03975, LXM64_12420.
  3,4-Dihydroxyphenylethyleneglycol <=> 3,4-Dihydroxymandelaldehyde. 3,4-Dihydroxyphenylethyleneglycol + NAD+ <=> 3,4-Dihydroxymandelaldehyde + NADH + H+ (R04880, EC 1.1.1.1). Catalysed by acetaldehyde dehydrogenase / alcohol dehydrogenase: adhE (LXM64_07180).
